Pathway: Mismatch repair - Pedobacter roseus
KEGG pathway proe03430
Organism: Pedobacter roseus (Prokaryotes > Bacteria > Bacteroidota > Pedobacter)
Derived from the reference map by orthology, which does not show that the pathway is active here.
Class: Genetic Information Processing > Replication and repair

## Genes
  H9L23_06085: hypothetical protein [K03555]
  H9L23_07310: endonuclease MutS2 [K07456]
  mutL (H9L23_18540): DNA mismatch repair endonuclease MutL [K03572]
  H9L23_14175: UvrD-helicase domain-containing protein [K03657; EC 5.6.2.4]
  recJ (H9L23_26170): single-stranded-DNA-specific exonuclease RecJ [K07462; EC 3.1.-.-]
  ssb (H9L23_23675): single-stranded DNA-binding protein [K03111]
  H9L23_03240: single-stranded DNA-binding protein [K03111]
  dnaE (H9L23_04015): DNA polymerase III subunit alpha [K02337; EC 2.7.7.7]
  H9L23_07460: DNA polymerase III subunit alpha [K02337; EC 2.7.7.7]
  dnaN (H9L23_04210): DNA polymerase III subunit beta [K02338; EC 2.7.7.7]
  H9L23_03300: DNA polymerase III subunit gamma/tau [K02343; EC 2.7.7.7]
  holA (H9L23_15145): DNA polymerase III subunit delta [K02340; EC 2.7.7.7]
  H9L23_21790: hypothetical protein [K02341; EC 2.7.7.7]
  H9L23_08770: GIY-YIG nuclease family protein [K02342; EC 2.7.7.7]
  H9L23_08895: 3'-5' exonuclease [K02342; EC 2.7.7.7]
  H9L23_11255: 3'-5' exonuclease [K02342; EC 2.7.7.7]
  ligA (H9L23_02935): NAD-dependent DNA ligase LigA [K01972; EC 6.5.1.2]
  H9L23_01090: DNA adenine methylase [K06223; EC 2.1.1.72]
